L-glutamate biosynthesis via GLT pathway in Gonium pectorale

Class: Amino-acid biosynthesis. Proteins placed by automatic annotation (unreviewed entries).

Sub-pathway: L-glutamate from 2-oxoglutarate and L-glutamine (NAD(+) route)
Step 1 of 1: glutamate synthase (NADH) (EC 1.4.1.14). Genes: GPECTOR_17g780 (A0A150GK39)
  2 L-glutamate + NAD(+) = L-glutamine + 2-oxoglutarate + NADH + H(+) [RHEA:13753]
